S-adenosyl-L-methionine biosynthesis in Gluconobacter kanchanaburiensis NBRC 103587

Class: Amino-acid biosynthesis. Proteins placed by automatic annotation (unreviewed entries).

Sub-pathway: S-adenosyl-L-methionine from L-methionine
Step 1 of 1: methionine adenosyltransferase (EC 2.5.1.6). Genes: metK2 (GKA01_17120, A0A511B7T5)
  L-methionine + ATP + H2O = S-adenosyl-L-methionine + phosphate + diphosphate [RHEA:21080]
